3',5'-cyclic AMP degradation in Habropoda laboriosa

Class: Purine metabolism. Proteins placed by automatic annotation (unreviewed entries).

Other members. Genes: WH47_10440 (A0A0L7QMN5)
